Clusters of the STRING functional association network
Organism: Galdieria sulphuraria

Mixed, incl. Prp19 complex, and Saf4/Yju2 protein: Gasu_57140, Gasu_51870, Gasu_51590, Gasu_49490, Gasu_31480, Gasu_02210, Gasu_29850, Gasu_27660, Gasu_22090, Gasu_58910, Gasu_56460, Gasu_56080, Gasu_49960, Gasu_35690, Gasu_18260, Gasu_12780, Gasu_10600
Prp19 complex, and mRNA cis splicing, via spliceosome: Gasu_57140, Gasu_51590, Gasu_49490, Gasu_31480, Gasu_02210, Gasu_29850, Gasu_56460, Gasu_56080, Gasu_49960, Gasu_35690, Gasu_12780, Gasu_10600
Prp19 complex, and Transcriptional activity of SMAD2/SMAD3:SMAD4 heterotrimer: Gasu_51590, Gasu_49490, Gasu_31480, Gasu_02210, Gasu_56080, Gasu_35690, Gasu_10600
Prp19 complex: Gasu_57140, Gasu_29850, Gasu_56460, Gasu_49960, Gasu_12780
Mixed, incl. Saf4/Yju2 protein, and DEAD-box helicase, OB fold: Gasu_51870, Gasu_27660, Gasu_22090, Gasu_58910, Gasu_18260
Mixed, incl. Cyclophilin-type peptidyl-prolyl cis-trans isomerase, cyclophilin A-like, and DEAD-box helicase, OB fold: Gasu_53560, Gasu_34780, Gasu_30260, Gasu_34140, Gasu_32070, Gasu_28880
Cyclophilin-type peptidyl-prolyl cis-trans isomerase, cyclophilin A-like, and Rtf2 RING-finger: Gasu_27450, Gasu_50780, Gasu_31360, Gasu_05460, Gasu_04400
AAA domain, and Cwf19-like protein: Gasu_58640, Gasu_01560, Gasu_22440, Gasu_42680, Gasu_37050
Glycine rich nucleic binding domain, and DEAD-box helicase, OB fold: Gasu_49450, Gasu_22500, Gasu_37500, Gasu_43330, Gasu_54270
Mixed, incl. Double-stranded RNA binding, and Cell death: Gasu_26880, Gasu_11360, Gasu_07110, Gasu_50810, Gasu_40840
Ubiquitin carboxyl-terminal hydrolase, and U-box domain: Gasu_64820, Gasu_16790, Gasu_02950, Gasu_60650, Gasu_08310
RNA Polymerase II Transcription Termination, and Nucleotide-binding alpha-beta plait domain superfamily: Gasu_60410, Gasu_41750, Gasu_37390, Gasu_33180, Gasu_31170, Gasu_28130, Gasu_15060, Gasu_00680, Gasu_02020, Gasu_53800, Gasu_52230, Gasu_35400, Gasu_04240, Gasu_50390, Gasu_42960, Gasu_29450, Gasu_28320, Gasu_13830, Gasu_11930, Gasu_08670, Gasu_06220, Gasu_02180, Gasu_57000, Gasu_52090, Gasu_50930, Gasu_50360, Gasu_47930, Gasu_46190, Gasu_37290, Gasu_31370, Gasu_30270, Gasu_29950, Gasu_25980, Gasu_20280, Gasu_20220, Gasu_11380, Gasu_12550, Gasu_09310, Gasu_05490, Gasu_04030, Gasu_04360, Gasu_02590, Gasu_02830
RNA Polymerase II Transcription Termination, and Nuclear-transcribed mRNA catabolic process, nonsense-mediated decay: Gasu_60410, Gasu_37390, Gasu_33180, Gasu_31170, Gasu_28130, Gasu_15060, Gasu_00680, Gasu_53800, Gasu_52230, Gasu_35400, Gasu_04240, Gasu_50390, Gasu_42960, Gasu_29450, Gasu_28320, Gasu_08670, Gasu_02180, Gasu_57000, Gasu_52090, Gasu_50930, Gasu_46190, Gasu_31370, Gasu_25980, Gasu_20280, Gasu_11380, Gasu_12550, Gasu_09310, Gasu_04030, Gasu_02830
RNA Polymerase II Transcription Termination, and Nuclear-transcribed mRNA catabolic process, nonsense-mediated decay: Gasu_60410, Gasu_31170, Gasu_00680, Gasu_53800, Gasu_04240, Gasu_50390, Gasu_42960, Gasu_29450, Gasu_28320, Gasu_08670, Gasu_57000, Gasu_52090, Gasu_46190, Gasu_31370, Gasu_25980, Gasu_11380, Gasu_12550, Gasu_09310, Gasu_04030, Gasu_02830
Mixed, incl. THO complex, and RNA cap binding complex: Gasu_60410, Gasu_31170, Gasu_00680, Gasu_53800, Gasu_04240, Gasu_42960, Gasu_28320, Gasu_08670, Gasu_57000, Gasu_52090, Gasu_11380, Gasu_02830
THO complex: Gasu_31170, Gasu_00680, Gasu_53800, Gasu_28320, Gasu_08670, Gasu_02830
Exon-exon junction complex, and PWI domain: Gasu_50390, Gasu_29450, Gasu_31370, Gasu_25980, Gasu_09310, Gasu_04030
U2AF complex, and Nuclear speck: Gasu_33180, Gasu_28130, Gasu_15060, Gasu_50930, Gasu_20280
Mixed, incl. Eukaryotic translation initiation factor 4F complex, and PAN complex: Gasu_41750, Gasu_02020, Gasu_13830, Gasu_11930, Gasu_50360, Gasu_47930, Gasu_37290, Gasu_30270, Gasu_05490, Gasu_04360, Gasu_02590
Eukaryotic translation initiation factor 4F complex, and ISG15 antiviral mechanism: Gasu_41750, Gasu_11930, Gasu_50360, Gasu_37290, Gasu_30270, Gasu_04360
Mixed, incl. Processing of Intronless Pre-mRNAs, and RNA recognition motif: Gasu_62890, Gasu_29090, Gasu_24880, Gasu_17430, Gasu_53550, Gasu_42030, Gasu_32310, Gasu_26960, Gasu_23020, Gasu_18830, Gasu_58850, Gasu_56980, Gasu_29890, Gasu_27460, Gasu_20150, Gasu_17040, Gasu_08930, Gasu_05520, Gasu_06610, Gasu_04940, Gasu_03520, Gasu_00780, Gasu_50270, Gasu_48880, Gasu_14510, Gasu_15470, Gasu_06770, Gasu_04950, Gasu_03250, Gasu_04140, Gasu_03530, Gasu_04820, Gasu_02140, Gasu_01080
Mixed, incl. Processing of Intronless Pre-mRNAs, and Nucleotidyltransferase superfamily: Gasu_62890, Gasu_29090, Gasu_53550, Gasu_42030, Gasu_26960, Gasu_18830, Gasu_58850, Gasu_56980, Gasu_29890, Gasu_20150, Gasu_17040, Gasu_05520, Gasu_06610, Gasu_04940, Gasu_03520, Gasu_00780, Gasu_50270, Gasu_48880, Gasu_14510, Gasu_15470, Gasu_06770, Gasu_04950, Gasu_03250, Gasu_04140, Gasu_03530, Gasu_02140, Gasu_01080
Mixed, incl. Processing of Intronless Pre-mRNAs, and Nucleotidyltransferase superfamily: Gasu_29090, Gasu_53550, Gasu_42030, Gasu_18830, Gasu_58850, Gasu_56980, Gasu_29890, Gasu_20150, Gasu_17040, Gasu_05520, Gasu_06610, Gasu_04940, Gasu_00780, Gasu_50270, Gasu_48880, Gasu_14510, Gasu_15470, Gasu_06770, Gasu_04950, Gasu_03250, Gasu_04140, Gasu_01080
Processing of Intronless Pre-mRNAs, and Peptidyl-lysine trimethylation: Gasu_29090, Gasu_53550, Gasu_18830, Gasu_58850, Gasu_56980, Gasu_29890, Gasu_20150, Gasu_05520, Gasu_04940, Gasu_00780, Gasu_50270, Gasu_48880, Gasu_14510, Gasu_15470, Gasu_06770, Gasu_04950, Gasu_03250
Mixed, incl. mRNA cleavage and polyadenylation specificity factor complex, and Peptidyl-lysine trimethylation: Gasu_29090, Gasu_53550, Gasu_58850, Gasu_29890, Gasu_05520, Gasu_14510, Gasu_06770
mRNA 3-end processing: Gasu_56980, Gasu_20150, Gasu_04940, Gasu_00780, Gasu_48880, Gasu_04950
Mixed, incl. Amidase, carbamoylase-type, and Beta-Casp domain: Gasu_62890, Gasu_26960, Gasu_03520, Gasu_03530, Gasu_02140
Peptidyl-arginine methylation, and RNA recognition motif: Gasu_24880, Gasu_17430, Gasu_32310, Gasu_23020, Gasu_27460, Gasu_08930, Gasu_04820
SUMOylation of DNA replication proteins, and Nuclear transport: Gasu_59940, Gasu_56480, Gasu_54690, Gasu_53070, Gasu_53310, Gasu_46310, Gasu_43610, Gasu_40920, Gasu_39530, Gasu_38200, Gasu_36300, Gasu_36350, Gasu_31030, Gasu_12570, Gasu_10750, Gasu_06550, Gasu_02490, Gasu_57010, Gasu_54190, Gasu_35260, Gasu_35190, Gasu_29080, Gasu_22340, Gasu_23070, Gasu_20890, Gasu_10570, Gasu_53080, Gasu_38160, Gasu_35820, Gasu_28270, Gasu_14790, Gasu_08980, Gasu_07780, Gasu_02720, Gasu_61000, Gasu_61800, Gasu_57590, Gasu_54260, Gasu_56030, Gasu_49810, Gasu_43840, Gasu_35530, Gasu_34010, Gasu_30740, Gasu_23700, Gasu_20610, Gasu_20750, Gasu_17110, Gasu_15130, Gasu_10040, Gasu_03300, Gasu_04460, Gasu_01310
SUMOylation of DNA replication proteins, and Nuclear transport: Gasu_59940, Gasu_56480, Gasu_54690, Gasu_53070, Gasu_53310, Gasu_46310, Gasu_43610, Gasu_39530, Gasu_38200, Gasu_36300, Gasu_36350, Gasu_10750, Gasu_06550, Gasu_02490, Gasu_57010, Gasu_54190, Gasu_35260, Gasu_35190, Gasu_29080, Gasu_22340, Gasu_23070, Gasu_20890, Gasu_10570, Gasu_53080, Gasu_38160, Gasu_35820, Gasu_28270, Gasu_14790, Gasu_08980, Gasu_07780, Gasu_02720, Gasu_61000, Gasu_61800, Gasu_57590, Gasu_54260, Gasu_56030, Gasu_43840, Gasu_35530, Gasu_34010, Gasu_30740, Gasu_20610, Gasu_20750, Gasu_17110, Gasu_15130, Gasu_10040, Gasu_03300, Gasu_04460
SUMOylation of DNA replication proteins, and Postmitotic nuclear pore complex (NPC) reformation: Gasu_59940, Gasu_56480, Gasu_54690, Gasu_53070, Gasu_53310, Gasu_46310, Gasu_39530, Gasu_38200, Gasu_36350, Gasu_10750, Gasu_06550, Gasu_02490, Gasu_54190, Gasu_35260, Gasu_35190, Gasu_22340, Gasu_20890, Gasu_10570, Gasu_53080, Gasu_35820, Gasu_28270, Gasu_14790, Gasu_08980, Gasu_61000, Gasu_61800, Gasu_57590, Gasu_54260, Gasu_56030, Gasu_43840, Gasu_35530, Gasu_34010, Gasu_30740, Gasu_20610, Gasu_20750, Gasu_17110, Gasu_10040, Gasu_03300, Gasu_04460
Nuclear pore, and Postmitotic nuclear pore complex (NPC) reformation: Gasu_56480, Gasu_54690, Gasu_53070, Gasu_38200, Gasu_36350, Gasu_06550, Gasu_54190, Gasu_35260, Gasu_35190, Gasu_20890, Gasu_35820, Gasu_28270, Gasu_14790, Gasu_08980, Gasu_61000, Gasu_57590, Gasu_34010, Gasu_30740, Gasu_20610, Gasu_20750, Gasu_10040, Gasu_03300, Gasu_04460
Nuclear pore, and Postmitotic nuclear pore complex (NPC) reformation: Gasu_56480, Gasu_54690, Gasu_53070, Gasu_38200, Gasu_36350, Gasu_06550, Gasu_54190, Gasu_35190, Gasu_20890, Gasu_28270, Gasu_61000, Gasu_57590, Gasu_30740, Gasu_20610, Gasu_20750, Gasu_10040, Gasu_03300, Gasu_04460
Nuclear pore: Gasu_56480, Gasu_53070, Gasu_36350, Gasu_06550, Gasu_54190, Gasu_35190, Gasu_20890, Gasu_28270, Gasu_61000, Gasu_57590, Gasu_20610, Gasu_10040, Gasu_03300
SUMOylation of SUMOylation proteins: Gasu_56480, Gasu_53070, Gasu_36350, Gasu_06550, Gasu_54190, Gasu_20890, Gasu_28270
Protein sumoylation, and Ulp1 protease family, C-terminal catalytic domain: Gasu_53310, Gasu_39530, Gasu_10750, Gasu_02490, Gasu_53080, Gasu_61800, Gasu_54260, Gasu_56030, Gasu_43840, Gasu_35530
SUMOylation of transcription factors: Gasu_39530, Gasu_10750, Gasu_53080, Gasu_61800, Gasu_35530
Nuclear localization sequence binding, and Cse1: Gasu_43610, Gasu_36300, Gasu_29080, Gasu_23070, Gasu_07780, Gasu_15130
Mixed, incl. CAF-1 complex, and Repressor: Gasu_40920, Gasu_31030, Gasu_12570, Gasu_49810, Gasu_23700, Gasu_01310
Mixed, incl. mRNA catabolic process, and Cytoplasmic stress granule: Gasu_56630, Gasu_50850, Gasu_43370, Gasu_41300, Gasu_34470, Gasu_34120, Gasu_28940, Gasu_19750, Gasu_10490, Gasu_01290, Gasu_64750, Gasu_61560, Gasu_48800, Gasu_45920, Gasu_38090, Gasu_28300, Gasu_14270, Gasu_64160, Gasu_59290, Gasu_52400, Gasu_39680, Gasu_37270, Gasu_35960, Gasu_36050, Gasu_28620, Gasu_16160, Gasu_10450, Gasu_61880, Gasu_57930, Gasu_57280, Gasu_49670, Gasu_44990, Gasu_39010, Gasu_36520, Gasu_34570, Gasu_20920, Gasu_21720, Gasu_18820, Gasu_14980, Gasu_04870
